7-cyano-7-deazaguanine biosynthesis in Stieleria neptunia

Class: Purine metabolism. Proteins placed by automatic annotation (unreviewed entries).

Member: 6-carboxytetrahydropterin synthase (EC 4.1.2.50). Genes: Enr13x_52800 (A0A518HX27), queD (Enr13x_70440, A0A518I1Z9)
  7,8-dihydroneopterin 3'-triphosphate + H2O = 6-carboxy-5,6,7,8-tetrahydropterin + triphosphate + acetaldehyde + 2 H(+) [RHEA:27966]
Member: 7-carboxy-7-deazaguanine synthase (EC 4.3.99.3). Genes: queE (Enr13x_46810, A0A518HVD2)
  6-carboxy-5,6,7,8-tetrahydropterin + H(+) = 7-carboxy-7-carbaguanine + NH4(+) [RHEA:27974]
Member: 7-cyano-7-deazaguanine synthase (EC 6.3.4.20). Genes: queC (Enr13x_67690, A0A518I161)
  7-carboxy-7-carbaguanine + NH4(+) + 2 ATP = 7-cyano-7-carbaguanine + 2 AMP + 2 diphosphate + 2 H(+) [RHEA:27982]
